MapMan bin: Protein biosynthesis > ribosome biogenesis > rRNA biosynthesis > post-transcriptional rRNA modification > methylation > rRNA adenosine dimethylase (PFC)
Species: Glycine max
Database: MapMan bin assignment (PLAZA 5.0)
Identifier: 17.1.1.2.1.3
Parent bin: Protein biosynthesis > ribosome biogenesis > rRNA biosynthesis > post-transcriptional rRNA modification > methylation

Genes assigned to this bin (2):
- LOC100790726 (ribosomal RNA small subunit methyltransferase, chloroplastic)
- LOC100780381 (ribosomal RNA small subunit methyltransferase, chloroplastic)
